Regulon: Pbr040429.1 targets
Species: Pyrus bretschneideri
Database: PlantRegMap
Method: promoter motif matches that lie in conserved elements or pass the FunTFBS conservation filter

Targets with a motif in a conserved element (17):
Pbr002321.1, Pbr005984.1, Pbr012487.1, Pbr014464.1, Pbr014982.1, Pbr023155.1, Pbr024993.1, Pbr025176.1, Pbr026078.1, Pbr026603.1, Pbr026610.2, Pbr026939.1, Pbr031875.1, Pbr032354.1, Pbr034201.1, Pbr042828.1, Pbr042829.1
